Protein homeostasis > ubiquitin-proteasome system > ubiquitin-fold protein conjugation > Cullin-based ubiquitylation complexes > CUL4-DDB1 E3 ubiquitin ligase complexes > COP10-DET1 module > regulator component DET1
Beta vulgaris, MapMan bin assignment (PLAZA 5.0)

Identifier: 19.2.2.8.3.3.2
Parent bin: Protein homeostasis > ubiquitin-proteasome system > ubiquitin-fold protein conjugation > Cullin-based ubiquitylation complexes > CUL4-DDB1 E3 ubiquitin ligase complexes > COP10-DET1 module

Genes assigned to this bin (1):
- EL10Ac3g06365
